Pathway: statin pharmacodynamics pathway
Species: Chlorocebus sabaeus
Database: Rat Genome Database Pathway Ontology annotations
Description: The pathway of statins-target interaction and of the biochemical or physiological responses to drug. Statins are a class of drugs used to lower cholesterol. They act as inhibitors of HMG-CoA reductase, the enzyme that catalyzes an early rate-limiting step in cholesterol biosynthesis. Genetic variations can cause differences in the response of the organism to the drug.
Identifier: PW:0000728
Parent terms: is a statin drug pathway
Evidence codes: ISO sequence orthology

Genes annotated directly (1):
- HMGCR (3-hydroxy-3-methylglutaryl-CoA reductase): ISO from SMPDB; ISO PMID:18563955

Genes annotated directly: ISO from SMPDB (21):
- CYP51A1 (cytochrome P450 family 51 subfamily A member 1)
- NSDHL (NAD(P) dependent 3-beta-hydroxysteroid dehydrogenase NSDHL)
- PMVK (phosphomevalonate kinase)
- MSMO1 (methylsterol monooxygenase 1)
- SC5D (sterol-C5-desaturase)
- ACAT2 (acetyl-CoA acetyltransferase 2)
- FDFT1 (farnesyl-diphosphate farnesyltransferase 1)
- HMGCS1 (3-hydroxy-3-methylglutaryl-CoA synthase 1)
- MVD (mevalonate diphosphate decarboxylase)
- SQLE (squalene epoxidase)
- TM7SF2 (transmembrane 7 superfamily member 2)
- MVK (mevalonate kinase)
- LSS (lanosterol synthase)
- GGPS1 (geranylgeranyl diphosphate synthase 1)
- SOAT1 (sterol O-acyltransferase 1)
- LIPA (lipase A, lysosomal acid type)
- IDI1 (isopentenyl-diphosphate delta isomerase 1)
- DHCR24 (24-dehydrocholesterol reductase)
- FDPS (farnesyl diphosphate synthase)
- EBP (EBP cholestenol delta-isomerase)
- HSD17B7 (hydroxysteroid 17-beta dehydrogenase 7)
